One subsystem of EMBL GEMs Streptomyces niveus SCSIO 3406, a genome-scale metabolic model of Streptomyces niveus SCSIO 3406: 3 reactions and 3 genes.
The model file names no subsystems; reactions are grouped by the subsystem or pathway that their identifiers have in BiGG, VMH, KEGG or MetaCyc, so a group may be only a fragment of its pathway.

1. Adenylate kinase (Inorganic triphosphate), EC 2.7.4.3
   AMP + Inorganic triphosphate <=> ADP + Diphosphate  (cytosol)
   Genes: WP_078075535.1

2. CTP synthase  NH3, EC 6.3.4.2
   ATP + Ammonium + UTP => ADP + CTP + 2 H+ + Phosphate  (cytosol)
   Genes: WP_078078039.1

3. 5-Methylcytosine aminohydrolase, EC 3.5.4.1
   H+ + H2O + 5-Methylcytosine <=> Ammonium + Thymine  (cytosol)
   Genes: WP_078079638.1

Genes: WP_078075535.1, WP_078078039.1, WP_078079638.1

Subsystem: Nucleotide Metabolism